Glycerol degradation via glycerol kinase pathway in Microvirga flocculans

Class: Polyol metabolism. Proteins placed by automatic annotation (unreviewed entries).

Sub-pathway: sn-glycerol 3-phosphate from glycerol
Step 1 of 1: glycerol kinase (EC 2.7.1.30). Genes: glpK (GGR34_003156, A0A7W6IHC1)
  glycerol + ATP = sn-glycerol 3-phosphate + ADP + H(+) [RHEA:21644]
